Molybdopterin biosynthesis in Candidatus Chryseopegocella kryptomonas

Class: Cofactor biosynthesis. Proteins placed by automatic annotation (unreviewed entries).

Member: molybdopterin molybdotransferase (EC 2.10.1.1). Genes: JGI23_00182 (A0A0P1MN70)
  adenylyl-molybdopterin + molybdate = Mo-molybdopterin + AMP + H(+) [RHEA:35047]
Member: GTP 3',8-cyclase (EC 4.1.99.22). Genes: JGI23_00177 (A0A0P1MNP7)
  GTP + AH2 + S-adenosyl-L-methionine = (8S)-3',8-cyclo-7,8-dihydroguanosine 5'-triphosphate + 5'-deoxyadenosine + L-methionine + A + H(+) [RHEA:49576]
Member: cyclic pyranopterin monophosphate synthase (EC 4.6.1.17); molybdopterin adenylyltransferase (EC 2.7.7.75). Genes: JGI23_00180 (A0A0P1MMT2)
  (8S)-3',8-cyclo-7,8-dihydroguanosine 5'-triphosphate = cyclic pyranopterin phosphate + diphosphate [RHEA:49580]
  molybdopterin + ATP + H(+) = adenylyl-molybdopterin + diphosphate [RHEA:31331]
